A KEGG organism pathway
Organism: Roseimaritima ulvae (Prokaryotes > Bacteria > Planctomycetota > Roseimaritima)
Genes are placed on KEGG's reference pathway by orthology. The organism may not use every step.

[Genes]
  nth_1 (UC8_02580): Endonuclease III [K10773; EC 3.2.2.-, 4.2.99.18]
  nth_2 (UC8_29620): Endonuclease III [K10773; EC 3.2.2.-, 4.2.99.18]
  UC8_09670: Uracil DNA glycosylase superfamily protein [K10800; EC 3.2.2.-]
  mutY (UC8_41670): A/G-specific adenine glycosylase [K03575; EC 3.2.2.31]
  UC8_17220: 3-methyladenine DNA glycosylase [K03652; EC 3.2.2.21]
  mutM (UC8_48880): Formamidopyrimidine-DNA glycosylase [K10563; EC 3.2.2.23, 4.2.99.18]
  alkA (UC8_48140): DNA-3-methyladenine glycosylase [K01247; EC 3.2.2.21]
  UC8_29700: Uracil DNA glycosylase superfamily protein [K21929; EC 3.2.2.27]
  UC8_19060: Uracil DNA glycosylase superfamily protein [K21929; EC 3.2.2.27]
  exoA (UC8_15900): Exodeoxyribonuclease [K01142; EC 3.1.11.2]
  polA (UC8_34480): DNA polymerase I [K02335; EC 2.7.7.7]
  recJ (UC8_57970): Single-stranded-DNA-specific exonuclease RecJ [K07462; EC 3.1.-.-]
  ligA_2 (UC8_23160): DNA ligase [K01972; EC 6.5.1.2]

Name of this pathway: Base excision repair - Roseimaritima ulvae
KEGG pathway rul03410
Class: Genetic Information Processing > Replication and repair
